Pathway: Diabetic cardiomyopathy - Pongo pygmaeus (Bornean orangutan)
KEGG pathway ppyg05415
Organism: Pongo pygmaeus (Bornean orangutan) (Eukaryotes > Animals > Mammals > Primates)
Genes are placed on KEGG's reference pathway by orthology. The organism may not use every step.
Class: Human Diseases > Cardiovascular disease

## Interactions and regulation (reference wiring, genes placed by orthology)
* UDP-N-acetyl-alpha-D-glucosamine activates CAMK2G group (CAMK2G, CAMK2D, CAMK2A, CAMK2B), TNNI3 and PLN.
* UDP-N-acetyl-alpha-D-glucosamine inhibits SP1.
* CAMK2G group activates RYR2.
* SP1 indirectly activates ATP2A2/ATP2A1/ATP2A3.
* PRKCB indirectly activates NFKB1/RELA.
* NFKB1/RELA induces expression of MMP2/MMP9, COL1A1/COL1A2/COL3A1 and TGFB1/TGFB2/TGFB3.
* NFKB1/RELA indirectly activates AGT, REN and CMA1.
* [Protein]-N(epsilon)-(carboxymethyl)lysine/[Protein]-N(epsilon)-(carboxyethyl)lysine/[Protein]-pyrraline indirectly activates NFKB1/RELA.
* [Protein]-N(epsilon)-(carboxymethyl)lysine/[Protein]-N(epsilon)-(carboxyethyl)lysine/[Protein]-pyrraline activates AGER.
* AGER indirectly activates MAPK12 group (MAPK12, MAPK11, MAPK14, MAPK13), the complex of CYBB + CYBA + NCF1 + NCF2 + RAC1/RAC2/129024652 [RAC1] + NCF4, NFKB1/RELA and MAPK10/MAPK9/MAPK8.
* REN activates Angiotensin I.
* Hydrogen peroxide/Superoxide indirectly activates NFKB1/RELA.
* CMA1 activates Angiotensin II.
* AGTR1 indirectly activates the complex of CYBB + CYBA + NCF1 + NCF2 + RAC1/RAC2/129024652 [RAC1] + NCF4.
* Fatty acid activates PPARA.
* PPARA induces expression of CPT1B, PDK2/PDK3/PDK4 and CD36.
* INS activates INSR/129044937 [INSR].
* INSR/129044937 [INSR] activates IRS1 by phosphorylation.
* IRS1 has lost its interaction with PIK3CD group (PIK3CD, PIK3CB, PIK3CA, PIK3R2, PIK3R1, PIK3R3).
* PIK3CD group has lost its interaction with Phosphatidylinositol-3,4,5-trisphosphate.
* Phosphatidylinositol-3,4,5-trisphosphate activates AKT1/AKT2/AKT3.
* AKT1/AKT2/AKT3 indirectly activates MTOR.
* AKT1/AKT2/AKT3 activates TBC1D4 by phosphorylation.
* AKT1/AKT2/AKT3 has lost its interaction with GSK3B.
* GSK3B inhibits GYS2/GYS1 by phosphorylation.
* GYS2/GYS1 activates Starch.
* PTEN/129043978 [PTEN] inhibits Phosphatidylinositol-3,4,5-trisphosphate by dephosphorylation.
* N-Acylsphingosine activates PRKCA/PRKCD, PTPA, PPP1CA/PPP1CC/PPP1CB, CTSD and PRKCZ.
* PRKCA/PRKCD inhibits IRS1 by phosphorylation.
* PDK2/PDK3/PDK4 inhibits PDHA1/PDHA2/PDHB.
* Hydrogen peroxide activates VDAC1 group (VDAC1, VDAC2, VDAC3, SLC25A5, SLC25A6, SLC25A4, SLC25A31, PPIF, 129012516 [VDAC3]).
* Hydrogen peroxide/Superoxide indirectly activates PRKCA/PRKCB/PRKCG.
* PRKCA/PRKCB/PRKCG indirectly inhibits NOS3.
* NOS3 activates Nitric oxide.
* UDP-N-acetyl-alpha-D-glucosamine inhibits NOS3.
* PARP1 inhibits GAPDH.
* TGFB1/TGFB2/TGFB3 activates TGFBR1/TGFBR2.
* TGFBR1/TGFBR2 activates SMAD2/SMAD3.
* SMAD2/SMAD3 induces expression of TGFB1/TGFB2/TGFB3, COL1A1/COL1A2/COL3A1 and MMP2/MMP9.
* ACE/129017614 [ACE] activates Angiotensin II.
* Angiotensin II activates AGTR1.
* AGTR1 indirectly activates PLCB3 group (PLCB3, PLCB2, PLCB4, PLCB1).
* D-Glucose indirectly activates PRKCB.
* PRKCB indirectly activates TGFB1/TGFB2/TGFB3, COL1A1/COL1A2/COL3A1 and MMP2/MMP9.
* Diacylglycerol activates PLCB3 group and PRKCB.
* D-Glucose indirectly inhibits G6PD.
* G6PD has lost its interaction with NADPH.
* GSR has lost its interaction with Glutathione.

## Genes
* G6PD (129023797): (RefSeq) glucose-6-phosphate 1-dehydrogenase isoform X1 [K00036; EC 1.1.1.49, 1.1.1.363]
* GAPDH (129010333): (RefSeq) glyceraldehyde-3-phosphate dehydrogenase [K00134; EC 1.2.1.12]
* PDHA1 (129024644): (RefSeq) pyruvate dehydrogenase E1 component subunit alpha, somatic form, mitochondrial [K00161; EC 1.2.4.1]
* PDHA2 (129035600): (RefSeq) pyruvate dehydrogenase E1 component subunit alpha, testis-specific form, mitochondrial [K00161; EC 1.2.4.1]
* PDHB (129032451): (RefSeq) pyruvate dehydrogenase E1 component subunit beta, mitochondrial [K00162; EC 1.2.4.1]
* 129032719: LOW QUALITY PROTEIN: succinate dehydrogenase [ubiquinone] flavoprotein subunit, mitochondrial-like [K00234; EC 1.3.5.1]
* 129033000: LOW QUALITY PROTEIN: succinate dehydrogenase [ubiquinone] flavoprotein subunit, mitochondrial-like [K00234; EC 1.3.5.1]
* 129033011: LOW QUALITY PROTEIN: succinate dehydrogenase [ubiquinone] flavoprotein subunit, mitochondrial-like [K00234; EC 1.3.5.1]
* SDHA (129036508): (RefSeq) succinate dehydrogenase [ubiquinone] flavoprotein subunit, mitochondrial isoform X1 [K00234; EC 1.3.5.1]
* SDHB (129006423): (RefSeq) succinate dehydrogenase [ubiquinone] iron-sulfur subunit, mitochondrial [K00235; EC 1.3.5.1]
* SDHC (129044132): succinate dehydrogenase (ubiquinone) cytochrome b560 subunit [K00236]
* SDHD (129008258): succinate dehydrogenase (ubiquinone) membrane anchor subunit [K00237]
* GSR (129042218): (RefSeq) glutathione reductase, mitochondrial [K00383; EC 1.8.1.7]
* UQCRFS1 (129020639): cytochrome b-c1 complex subunit Rieske, mitochondrial [K00411; EC 7.1.1.8]
* CYTB (807904): ubiquinol-cytochrome c reductase cytochrome b subunit [K00412]
* CYC1 (129042180): ubiquinol-cytochrome c reductase cytochrome c1 subunit [K00413]
* UQCRC1 (129033342): cytochrome b-c1 complex subunit 1, mitochondrial [K00414]
* 129015030: cytochrome b-c1 complex subunit 2, mitochondrial-like isoform X1 [K00415]
* UQCRC2 (129016311): cytochrome b-c1 complex subunit 2, mitochondrial [K00415]
* 134738563: cytochrome b-c1 complex subunit 2, mitochondrial-like isoform X1 [K00415]
* 129030789: ubiquinol-cytochrome c reductase subunit 6 [K00416]
* UQCRH (129037420): ubiquinol-cytochrome c reductase subunit 6 [K00416]
* 129041252: ubiquinol-cytochrome c reductase subunit 6 [K00416]
* 129035607: ubiquinol-cytochrome c reductase subunit 8 [K00418]
* UQCRQ (129036385): ubiquinol-cytochrome c reductase subunit 8 [K00418]
* UQCR10 (129023494): ubiquinol-cytochrome c reductase subunit 9 [K00419]
* 129024080: ubiquinol-cytochrome c reductase subunit 9 [K00419]
* UQCR11 (129020694): ubiquinol-cytochrome c reductase subunit 10 [K00420]
* GYS2 (129009829): (RefSeq) glycogen [starch] synthase, liver [K00693; EC 2.4.1.11]
* GYS1 (129020234): (RefSeq) glycogen [starch] synthase, muscle isoform X1 [K00693; EC 2.4.1.11]
* GFPT1 (129027836): (RefSeq) glutamine--fructose-6-phosphate aminotransferase [isomerizing] 1 isoform X3 [K00820; EC 2.6.1.16]
* GFPT2 (129036713): (RefSeq) glutamine--fructose-6-phosphate aminotransferase [isomerizing] 2 isoform X1 [K00820; EC 2.6.1.16]
* PDK2 (129016757): (RefSeq) pyruvate dehydrogenase kinase, isozyme 2 isoform X1 [K00898; EC 2.7.11.2]
* PDK3 (129025115): (RefSeq) pyruvate dehydrogenase kinase, isozyme 3 [K00898; EC 2.7.11.2]
* PDK4 (129040884): (RefSeq) pyruvate dehydrogenase kinase, isozyme 4 [K00898; EC 2.7.11.2]
* PIK3CD (129008277): (RefSeq) phosphatidylinositol 4,5-bisphosphate 3-kinase catalytic subunit delta isoform isoform X1 [K00922; EC 2.7.1.153]
* PIK3CB (129033450): (RefSeq) phosphatidylinositol 4,5-bisphosphate 3-kinase catalytic subunit beta isoform isoform X1 [K00922; EC 2.7.1.153]
* PIK3CA (129034089): (RefSeq) phosphatidylinositol 4,5-bisphosphate 3-kinase catalytic subunit alpha isoform [K00922; EC 2.7.1.153]
* PTEN (129006207): (RefSeq) phosphatidylinositol 3,4,5-trisphosphate 3-phosphatase and dual-specificity protein phosphatase PTEN isoform X1 [K01110; EC 3.1.3.16, 3.1.3.48, 3.1.3.67]
* 129043978: LOW QUALITY PROTEIN: phosphatidylinositol 3,4,5-trisphosphate 3-phosphatase and dual-specificity protein phosphatase PTEN-like [K01110; EC 3.1.3.16, 3.1.3.48, 3.1.3.67]
* 129017614: LOW QUALITY PROTEIN: angiotensin-converting enzyme-like protein Ace3 [K01283; EC 3.4.15.1]
* ACE (129017934): (RefSeq) angiotensin-converting enzyme isoform X2 [K01283; EC 3.4.15.1]
* CMA1 (129012749): (RefSeq) chymase [K01329; EC 3.4.21.39]
* CTSD (129007338): (RefSeq) cathepsin D [K01379; EC 3.4.23.5]
* REN (129032128): (RefSeq) renin isoform X1 [K01380; EC 3.4.23.15]
* MMP2 (129015390): (RefSeq) 72 kDa type IV collagenase isoform X1 [K01398; EC 3.4.24.24]
* MMP9 (129021788): (RefSeq) matrix metalloproteinase-9 [K01403; EC 3.4.24.35]
* ATP8 (807909): F-type H+-transporting ATPase subunit 8 [K02125]
* ATP6 (807900): F-type H+-transporting ATPase subunit a [K02126]
* ATP5PB (129021384): F-type H+-transporting ATPase subunit b [K02127]
* ATP5MC2 (129009583): F-type H+-transporting ATPase subunit c [K02128]
* 129010627: F-type H+-transporting ATPase subunit c [K02128]
* ATP5MC1 (129018360): F-type H+-transporting ATPase subunit c [K02128]
* 129019126: F-type H+-transporting ATPase subunit c [K02128]
* ATP5MC3 (129031090): F-type H+-transporting ATPase subunit c [K02128]
* 129032074: F-type H+-transporting ATPase subunit c [K02128]
* ATP5PF (129022504): F-type H+-transporting ATPase subunit 6 [K02131]
* ATP5F1A (129018694): F-type H+-transporting ATPase subunit alpha [K02132]
* ATP5F1B (129010005): (RefSeq) ATP synthase subunit beta, mitochondrial [K02133; EC 7.1.2.2]
* ATP5F1D (129020672): F-type H+-transporting ATPase subunit delta [K02134]
* 129011299: F-type H+-transporting ATPase subunit epsilon [K02135]
* ATP5F1E (129021774): F-type H+-transporting ATPase subunit epsilon [K02135]
* ATP5F1C (129045140): F-type H+-transporting ATPase subunit gamma [K02136]
* ATP5PO (129022615): F-type H+-transporting ATPase subunit O [K02137]
* ATP5PD (129016708): F-type H+-transporting ATPase subunit d [K02138]
* COX1 (807908): (RefSeq) cytochrome c oxidase subunit I [K02256; EC 7.1.1.9]
* COX3 (807901): cytochrome c oxidase subunit 3 [K02262]
* COX4I1 (129015346): cytochrome c oxidase subunit 4 [K02263]
* COX4I2 (129021471): cytochrome c oxidase subunit 4 [K02263]
* 129011512: cytochrome c oxidase subunit 5a [K02264]
* COX5A (129014341): cytochrome c oxidase subunit 5a [K02264]
* COX5B (129030520): cytochrome c oxidase subunit 5b [K02265]
* 129035103: cytochrome c oxidase subunit 5b [K02265]
* COX6A1 (129010587): cytochrome c oxidase subunit 6a [K02266]
* COX6A2 (129015741): cytochrome c oxidase subunit 6a [K02266]
* COX6B1 (129019511): cytochrome c oxidase subunit 6b [K02267]
* COX6B2 (129020066): cytochrome c oxidase subunit 6b [K02267]
* 129022362: cytochrome c oxidase subunit 6c [K02268]
* COX6C (129042027): cytochrome c oxidase subunit 6c [K02268]
* COX7A1 (129019547): cytochrome c oxidase subunit 7a [K02270]
* COX7A2L (129030181): cytochrome c oxidase subunit 7a [K02270]
* 129035397: cytochrome c oxidase subunit 7a [K02270]
* COX7A2 (129039380): cytochrome c oxidase subunit 7a [K02270]
* 129012698: cytochrome c oxidase subunit 7b [K02271]
* 129022126: cytochrome c oxidase subunit 7b [K02271]
* 129023249: cytochrome c oxidase subunit 7b [K02271]
* COX7B (129025132): cytochrome c oxidase subunit 7b [K02271]
* COX7B2 (129035601): cytochrome c oxidase subunit 7b [K02271]
* 129011911: cytochrome c oxidase subunit 7c [K02272]
* 129019589: cytochrome c oxidase subunit 7c [K02272]
* COX7C (129037122): cytochrome c oxidase subunit 7c [K02272]
* 129044097: cytochrome c oxidase subunit 7c [K02272]
* COX8A (129008825): cytochrome c oxidase subunit 8 [K02273]
* COX8C (129012110): cytochrome c oxidase subunit 8 [K02273]
* NFKB1 (129034831): nuclear factor NF-kappa-B p105 subunit [K02580]
* PIK3R2 (129020276): phosphoinositide-3-kinase regulatory subunit alpha/beta/delta [K02649]
* PIK3R1 (129036613): phosphoinositide-3-kinase regulatory subunit alpha/beta/delta [K02649]
* PIK3R3 (129037454): phosphoinositide-3-kinase regulatory subunit alpha/beta/delta [K02649]
* PRKCA (129018207): (RefSeq) protein kinase C alpha type isoform X1 [K02677; EC 2.7.11.13]
* GSK3B (129033779): (RefSeq) glycogen synthase kinase-3 beta isoform X1 [K03083; EC 2.7.11.26]
* ND1 (807903): (RefSeq) NADH dehydrogenase subunit 1 [K03878; EC 7.1.1.2]
* ND2 (807907): (RefSeq) NADH dehydrogenase subunit 2 [K03879; EC 7.1.1.2]
* ND3 (807902): (RefSeq) NADH dehydrogenase subunit 3 [K03880; EC 7.1.1.2]
* ND4 (807912): (RefSeq) NADH dehydrogenase subunit 4 [K03881; EC 7.1.1.2]
* ND4L (807905): (RefSeq) NADH dehydrogenase subunit 4L [K03882; EC 7.1.1.2]
* ND5 (807906): (RefSeq) NADH dehydrogenase subunit 5 [K03883; EC 7.1.1.2]
* 129034756: NADH-ubiquinone oxidoreductase chain 6 [K03884; EC 7.1.1.2]
* ND6 (807911): (RefSeq) NADH dehydrogenase subunit 6 [K03884; EC 7.1.1.2]
* NDUFS1 (129031966): (RefSeq) NADH-ubiquinone oxidoreductase 75 kDa subunit, mitochondrial [K03934; EC 7.1.1.2]
* NDUFS2 (129045301): (RefSeq) NADH dehydrogenase [ubiquinone] iron-sulfur protein 2, mitochondrial isoform X1 [K03935; EC 7.1.1.2]
* NDUFS3 (129008005): (RefSeq) NADH dehydrogenase [ubiquinone] iron-sulfur protein 3, mitochondrial [K03936; EC 7.1.1.2]
* 129024148: NADH dehydrogenase (ubiquinone) Fe-S protein 4 [K03937]
* NDUFS4 (129037477): NADH dehydrogenase (ubiquinone) Fe-S protein 4 [K03937]
* 129017873: NADH dehydrogenase (ubiquinone) Fe-S protein 5 [K03938]
* 129035732: NADH dehydrogenase (ubiquinone) Fe-S protein 5 [K03938]
* NDUFS5 (129040103): NADH dehydrogenase (ubiquinone) Fe-S protein 5 [K03938]
* 134740149: NADH dehydrogenase (ubiquinone) Fe-S protein 5 [K03938]
* NDUFS6 (129036909): NADH dehydrogenase (ubiquinone) Fe-S protein 6 [K03939]
* NDUFS7 (129020683): (RefSeq) NADH dehydrogenase [ubiquinone] iron-sulfur protein 7, mitochondrial isoform X1 [K03940; EC 7.1.1.2]
* NDUFS8 (129008205): (RefSeq) NADH dehydrogenase [ubiquinone] iron-sulfur protein 8, mitochondrial isoform X2 [K03941; EC 7.1.1.2]
* NDUFV1 (129007675): (RefSeq) NADH dehydrogenase [ubiquinone] flavoprotein 1, mitochondrial isoform X1 [K03942; EC 7.1.1.2]
* NDUFV2 (129018915): (RefSeq) NADH dehydrogenase [ubiquinone] flavoprotein 2, mitochondrial isoform X1 [K03943; EC 7.1.1.2]
* NDUFV3 (129022316): NADH dehydrogenase (ubiquinone) flavoprotein 3 [K03944]
* NDUFA1 (129024255): NADH dehydrogenase (ubiquinone) 1 alpha subcomplex subunit 1 [K03945]
* 129010280: NADH dehydrogenase (ubiquinone) 1 alpha subcomplex subunit 2 [K03946]
* NDUFA2 (129037286): NADH dehydrogenase (ubiquinone) 1 alpha subcomplex subunit 2 [K03946]
* 129011914: NADH dehydrogenase (ubiquinone) 1 alpha subcomplex subunit 3 [K03947]
* 129015787: NADH dehydrogenase (ubiquinone) 1 alpha subcomplex subunit 3 [K03947]
* NDUFA3 (129019753): NADH dehydrogenase (ubiquinone) 1 alpha subcomplex subunit 3 [K03947]
* 129033361: NADH dehydrogenase (ubiquinone) 1 alpha subcomplex subunit 3 [K03947]
* 129008593: NADH dehydrogenase (ubiquinone) 1 alpha subcomplex subunit 4 [K03948]
* COXFA4L2 (129010954): NADH dehydrogenase (ubiquinone) 1 alpha subcomplex subunit 4 [K03948]
* 129024186: NADH dehydrogenase (ubiquinone) 1 alpha subcomplex subunit 4 [K03948]
* 129032412: NADH dehydrogenase (ubiquinone) 1 alpha subcomplex subunit 4 [K03948]
* COXFA4 (129041160): NADH dehydrogenase (ubiquinone) 1 alpha subcomplex subunit 4 [K03948]
* 129044387: NADH dehydrogenase (ubiquinone) 1 alpha subcomplex subunit 4 [K03948]
* 129015260: NADH dehydrogenase (ubiquinone) 1 alpha subcomplex subunit 5 [K03949]
* 129036830: NADH dehydrogenase (ubiquinone) 1 alpha subcomplex subunit 5 [K03949]
* NDUFA5 (129041283): NADH dehydrogenase (ubiquinone) 1 alpha subcomplex subunit 5 [K03949]
* 129042074: NADH dehydrogenase (ubiquinone) 1 alpha subcomplex subunit 5 [K03949]
* 129044488: NADH dehydrogenase (ubiquinone) 1 alpha subcomplex subunit 5 [K03949]
* NDUFA6 (129023338): NADH dehydrogenase (ubiquinone) 1 alpha subcomplex subunit 6 [K03950]
* NDUFA7 (129021222): NADH dehydrogenase (ubiquinone) 1 alpha subcomplex subunit 7 [K03951]
* NDUFA8 (129044070): NADH dehydrogenase (ubiquinone) 1 alpha subcomplex subunit 8 [K03952]
* NDUFA9 (129010463): NADH dehydrogenase (ubiquinone) 1 alpha subcomplex subunit 9 [K03953]
* NDUFA10 (129031389): NADH dehydrogenase (ubiquinone) 1 alpha subcomplex subunit 10 [K03954]
* NDUFAB1 (129015543): NADH dehydrogenase (ubiquinone) 1 alpha/beta subcomplex 1, acyl-carrier protein [K03955]
* NDUFA11 (129019803): NADH dehydrogenase (ubiquinone) 1 alpha subcomplex subunit 11 [K03956]
* NDUFB1 (129012738): NADH dehydrogenase (ubiquinone) 1 beta subcomplex subunit 1 [K03957]
* NDUFB2 (129041339): NADH dehydrogenase (ubiquinone) 1 beta subcomplex subunit 2 [K03958]
* 129012564: NADH dehydrogenase (ubiquinone) 1 beta subcomplex subunit 3 [K03959]
* NDUFB3 (129031083): NADH dehydrogenase (ubiquinone) 1 beta subcomplex subunit 3 [K03959]
* NDUFB4 (129033825): NADH dehydrogenase (ubiquinone) 1 beta subcomplex subunit 4 [K03960]
* 129035579: NADH dehydrogenase (ubiquinone) 1 beta subcomplex subunit 4 [K03960]
* NDUFB5 (129032366): NADH dehydrogenase (ubiquinone) 1 beta subcomplex subunit 5 [K03961]
* 129038134: NADH dehydrogenase (ubiquinone) 1 beta subcomplex subunit 5 [K03961]
* NDUFB6 (129044715): NADH dehydrogenase (ubiquinone) 1 beta subcomplex subunit 6 [K03962]
* NDUFB7 (129019372): NADH dehydrogenase (ubiquinone) 1 beta subcomplex subunit 7 [K03963]
* NDUFB8 (129045316): NADH dehydrogenase (ubiquinone) 1 beta subcomplex subunit 8 [K03964]
* NDUFB9 (129042730): NADH dehydrogenase (ubiquinone) 1 beta subcomplex subunit 9 [K03965]
* NDUFB10 (129015957): NADH dehydrogenase (ubiquinone) 1 beta subcomplex subunit 10 [K03966]
* NDUFC1 (129035816): NADH dehydrogenase (ubiquinone) 1 subunit C1 [K03967]
* NDUFC2 (129007253): NADH dehydrogenase (ubiquinone) 1 subunit C2 [K03968]
* AGTR1 (129033939): type-1 angiotensin II receptor [K04166]
* TGFBR2 (129033317): (RefSeq) TGF-beta receptor type-2 isoform X1 [K04388; EC 2.7.11.30]
* 129024652: Ras-related C3 botulinum toxin substrate 1 [K04392]
* RAC1 (129041044): Ras-related C3 botulinum toxin substrate 1 [K04392]
* MAPK10 (129035125): (RefSeq) mitogen-activated protein kinase 10 isoform X1 [K04440; EC 2.7.11.24]
* MAPK9 (129036749): (RefSeq) mitogen-activated protein kinase 9 isoform X1 [K04440; EC 2.7.11.24]
* MAPK8 (129045142): (RefSeq) mitogen-activated protein kinase 8 isoform X1 [K04440; EC 2.7.11.24]
* MAPK12 (129023434): (RefSeq) mitogen-activated protein kinase 12 isoform X7 [K04441; EC 2.7.11.24]
* MAPK11 (129023436): (RefSeq) mitogen-activated protein kinase 11 isoform X1 [K04441; EC 2.7.11.24]
* MAPK14 (129038359): (RefSeq) mitogen-activated protein kinase 14 isoform X2 [K04441; EC 2.7.11.24]
* MAPK13 (129038547): (RefSeq) mitogen-activated protein kinase 13 isoform X1 [K04441; EC 2.7.11.24]
* AKT1 (129012311): (RefSeq) RAC-alpha serine/threonine-protein kinase isoform X1 [K04456; EC 2.7.11.1]
* AKT2 (129019700): (RefSeq) RAC-beta serine/threonine-protein kinase isoform X1 [K04456; EC 2.7.11.1]
* AKT3 (129043915): (RefSeq) RAC-gamma serine/threonine-protein kinase isoform X1 [K04456; EC 2.7.11.1]
* SMAD2 (129018710): mothers against decapentaplegic homolog 2 [K04500]
* CAMK2G (129006920): (RefSeq) calcium/calmodulin-dependent protein kinase type II subunit gamma isoform X1 [K04515; EC 2.7.11.17]
* CAMK2D (129035669): (RefSeq) calcium/calmodulin-dependent protein kinase type II subunit delta isoform X22 [K04515; EC 2.7.11.17]
* CAMK2A (129036724): (RefSeq) calcium/calmodulin-dependent protein kinase type II subunit alpha isoform X1 [K04515; EC 2.7.11.17]
* CAMK2B (129040335): (RefSeq) calcium/calmodulin-dependent protein kinase type II subunit beta isoform X1 [K04515; EC 2.7.11.17]
* INS (129007934): (RefSeq) insulin [K04526]
* INSR (129020822): (RefSeq) insulin receptor isoform X1 [K04527; EC 2.7.10.1]
* 129044937: LOW QUALITY PROTEIN: insulin receptor-like [K04527; EC 2.7.10.1]
* TGFBR1 (129044111): (RefSeq) TGF-beta receptor type-1 isoform X1 [K04674; EC 2.7.11.30]
* SP1 (129009680): transcription factor Sp1 [K04684]
* RELA (129008417): transcription factor p65 [K04735]
* RYR2 (129012309): ryanodine receptor 2 [K04962]
* PLN (129039369): (RefSeq) cardiac phospholamban [K05852]
* ATP2A2 (129010099): (RefSeq) sarcoplasmic/endoplasmic reticulum calcium ATPase 2 isoform X1 [K05853; EC 7.2.2.10]
* ATP2A1 (129015819): (RefSeq) sarcoplasmic/endoplasmic reticulum calcium ATPase 1 isoform X1 [K05853; EC 7.2.2.10]
* ATP2A3 (129018097): (RefSeq) sarcoplasmic/endoplasmic reticulum calcium ATPase 3 isoform X1 [K05853; EC 7.2.2.10]
* PLCB3 (129008805): (RefSeq) 1-phosphatidylinositol 4,5-bisphosphate phosphodiesterase beta-3 [K05858; EC 3.1.4.11]
* PLCB2 (129014406): (RefSeq) 1-phosphatidylinositol 4,5-bisphosphate phosphodiesterase beta-2 isoform X1 [K05858; EC 3.1.4.11]
* PLCB4 (129021599): (RefSeq) 1-phosphatidylinositol 4,5-bisphosphate phosphodiesterase beta-4 isoform X5 [K05858; EC 3.1.4.11]
* PLCB1 (129022097): (RefSeq) 1-phosphatidylinositol 4,5-bisphosphate phosphodiesterase beta-1 isoform X2 [K05858; EC 3.1.4.11]
* VDAC1 (129036887): voltage-dependent anion channel protein 1 [K05862]
* SLC25A5 (129024750): (RefSeq) ADP/ATP translocase 2 [K05863]
* SLC25A6 (129025657): (RefSeq) ADP/ATP translocase 3 [K05863]
* SLC25A4 (129034673): (RefSeq) ADP/ATP translocase 1 [K05863]
* SLC25A31 (129035041): (RefSeq) ADP/ATP translocase 4 [K05863]
* PRKCD (129034252): (RefSeq) protein kinase C delta type isoform X1 [K06068; EC 2.7.11.13]
* COL1A1 (129017208): collagen type I alpha [K06236]
* COL1A2 (129040273): collagen type I alpha [K06236]
* CD36 (129040361): CD36 antigen [K06259]
* PPP1CA (129007095): (RefSeq) serine/threonine-protein phosphatase PP1-alpha catalytic subunit [K06269; EC 3.1.3.16]
* PPP1CC (129009997): (RefSeq) serine/threonine-protein phosphatase PP1-gamma catalytic subunit [K06269; EC 3.1.3.16]
* PPP1CB (129030061): (RefSeq) serine/threonine-protein phosphatase PP1-beta catalytic subunit [K06269; EC 3.1.3.16]
* SLC2A4 (129017782): (RefSeq) solute carrier family 2, facilitated glucose transporter member 4 [K07191]
* MTOR (129008000): (RefSeq) serine/threonine-protein kinase mTOR [K07203; EC 2.7.11.1]
* PPARA (129023208): peroxisome proliferator-activated receptor alpha [K07294]
* SLC2A1 (129040519): (RefSeq) solute carrier family 2, facilitated glucose transporter member 1 [K07299]
* RAC2 (129023033): Ras-related C3 botulinum toxin substrate 2 [K07860]
* CYBA (129015797): cytochrome b-245, alpha polypeptide [K08009]
* NCF2 (129009804): neutrophil cytosolic factor 2 [K08010]
* NCF1 (129041221): neutrophil cytosolic factor 1 [K08011]
* NCF4 (129023590): neutrophil cytosolic factor 4 [K08012]
* CPT2 (129040229): (RefSeq) carnitine O-palmitoyltransferase 2, mitochondrial isoform X1 [K08766; EC 2.3.1.21]
* PPIF (129044905): (RefSeq) peptidyl-prolyl cis-trans isomerase F, mitochondrial [K09565; EC 5.2.1.8]
* AGT (129013060): angiotensinogen [K09821]
* NDUFB11 (129024020): NADH dehydrogenase (ubiquinone) 1 beta subcomplex subunit 11 [K11351]
* NDUFA12 (129010442): NADH dehydrogenase (ubiquinone) 1 alpha subcomplex subunit 12 [K11352]
* NDUFA13 (129020557): NADH dehydrogenase (ubiquinone) 1 alpha subcomplex subunit 13 [K11353]
* TNNI3 (129020045): troponin I, cardiac muscle [K12044]
* NOS3 (129040236): (RefSeq) nitric oxide synthase 3 isoform X1 [K13242; EC 1.14.13.39]
* TGFB1 (129021011): (RefSeq) transforming growth factor beta-1 proprotein isoform X2 [K13375]
* TGFB2 (129007599): (RefSeq) transforming growth factor beta-2 proprotein isoform X2 [K13376]
* TGFB3 (129012456): (RefSeq) transforming growth factor beta-3 proprotein isoform X1 [K13377]
* VDAC2 (129045218): voltage-dependent anion channel protein 2 [K15040]
* 129012516: voltage-dependent anion channel protein 3 [K15041]
* VDAC3 (129043124): voltage-dependent anion channel protein 3 [K15041]
* IRS1 (129031768): insulin receptor substrate 1 [K16172]
* PTPA (129043900): (RefSeq) serine/threonine-protein phosphatase 2A activator isoform X1 [K17605]
* TBC1D4 (129011769): TBC1 domain family member 4 [K17902]
* PRKCZ (129010210): (RefSeq) protein kinase C zeta type isoform X1 [K18952; EC 2.7.11.13]
* CPT1B (129023118): (RefSeq) carnitine O-palmitoyltransferase 1, muscle isoform isoform X1 [K19523; EC 2.3.1.21]
* PRKCB (129015694): (RefSeq) protein kinase C beta type isoform X1 [K19662; EC 2.7.11.13]
* PRKCG (129019849): (RefSeq) protein kinase C gamma type [K19663; EC 2.7.11.13]
* COL3A1 (129031774): collagen type III alpha [K19720]
* AGER (129039447): receptor for advanced glycosylation end products [K19722]
* CYBB (129025088): NADPH oxidase 2 [K21421; EC 1.-.-.-]
* MPC1L (129024782): (RefSeq) mitochondrial pyruvate carrier 1-like protein [K22138]
* MPC1 (129038937): (RefSeq) mitochondrial pyruvate carrier 1 isoform X1 [K22138]
* MPC2 (129009532): (RefSeq) mitochondrial pyruvate carrier 2 [K22139]
* SMAD3 (129014116): mothers against decapentaplegic homolog 3 [K23605]
* PARP1 (129034988): (RefSeq) poly [ADP-ribose] polymerase 1 [K24070; EC 2.4.2.30]
